Organism: Oribacterium sinus F0268. Proteins placed by automatic annotation (unreviewed entries).

Sub-pathway: L-tryptophan from chorismate
Step 2 of 5: anthranilate phosphoribosyltransferase (EC 2.4.2.18). Genes: trpD (HMPREF6123_1831, C2KZB2)
  N-(5-phospho-beta-D-ribosyl)anthranilate + diphosphate = 5-phospho-alpha-D-ribose 1-diphosphate + anthranilate [RHEA:11768]
Step 3 of 5: phosphoribosylanthranilate isomerase (EC 5.3.1.24). Genes: trpF (HMPREF6123_1830, C2KZB1)
  N-(5-phospho-beta-D-ribosyl)anthranilate = 1-(2-carboxyphenylamino)-1-deoxy-D-ribulose 5-phosphate [RHEA:21540]
Step 4 of 5: indole-3-glycerol-phosphate synthase (EC 4.1.1.48). Genes: trpC (HMPREF6123_1832, C2KZB3)
  1-(2-carboxyphenylamino)-1-deoxy-D-ribulose 5-phosphate + H(+) = (1S,2R)-1-C-(indol-3-yl)glycerol 3-phosphate + CO2 + H2O [RHEA:23476]
Step 5 of 5: tryptophan synthase (EC 4.2.1.20). Genes: trpB (HMPREF6123_1600, C2KYN1), trpA (HMPREF6123_1828, C2KZA9), trpB (HMPREF6123_1829, C2KZB0)
  (1S,2R)-1-C-(indol-3-yl)glycerol 3-phosphate + L-serine = D-glyceraldehyde 3-phosphate + L-tryptophan + H2O [RHEA:10532]

Pathway: L-tryptophan biosynthesis (amino-acid biosynthesis) in Oribacterium sinus F0268.
